Organism: Populus trichocarpa
Source: PlantGSEA

Genes (3):
- Potri.008G055300
- Potri.010G204500
- Potri.010G204900

Gene set: KEGG_DNA/RNA-BINDING_PROTEIN_KIN17
DNA/RNA-binding protein KIN17
